UMP biosynthesis via salvage pathway in Microlunatus parietis

Class: Pyrimidine metabolism. Proteins placed by automatic annotation (unreviewed entries).

Sub-pathway: UMP from uracil
Step 1 of 1: uracil phosphoribosyltransferase (EC 2.4.2.9). Genes: upp (BKA15_003068, A0A7Y9I7J8)
  UMP + diphosphate = 5-phospho-alpha-D-ribose 1-diphosphate + uracil [RHEA:13017]
